# CADM1
Organism: Ovis aries

Ligands in cell-cell communication lists:
CADM1: listed by ConnectomeDB2025; inferred from the human pair; PMID 17250899, 25268382, 30131958
CADM2: listed by ConnectomeDB2025; inferred from the human pair; PMID 30131958
CADM3: listed by ConnectomeDB2025; inferred from the human pair; PMID 15741237, 30131958
CADM4: listed by ConnectomeDB2025; inferred from the human pair; PMID 30131958
CRTAM: listed by ConnectomeDB2025; inferred from the human pair; PMID 16091383, 30131958
NECTIN3: listed by ConnectomeDB2025; inferred from the human pair; PMID 22703826